Aflatoxin biosynthesis in Mesorhizobium opportunistum (strain LMG 24607 / HAMBI 3007 / WSM2075)
Subsystem of Path2Models BMID000000141278, a genome-scale metabolic model of Mesorhizobium opportunistum (strain LMG 24607 / HAMBI 3007 / WSM2075). It holds 1 reaction and 6 genes.
The model assigns no subsystems; reactions are grouped by the KEGG pathway of their KEGG reaction, so a group may be only a fragment of its pathway. Arrows are two-way because the pipeline did not curate directions.

reaction | equation | compartment | EC | gene rule | PMID
Acetyl-CoA:carbon-dioxide ligase (ADP-forming) | H(+) + malonyl-CoA(5-) + ADP + phosphate <-> acetyl-CoA(4-) + ATP + bicarbonate | intracellular | 6.4.1.2 | Mesop_0410 or Mesop_1552 or Mesop_2808 or Mesop_2809 or Mesop_4688 or Mesop_4689 | -